# Biotin metabolism - Phytobacter diazotrophicus
KEGG pathway pdz00780
Organism: Phytobacter diazotrophicus (Prokaryotes > Bacteria > Enterobacteria > Phytobacter)
Derived from the reference map by orthology, which does not show that the pathway is active here.
Class: Metabolism > Metabolism of cofactors and vitamins

Pimeloyl-ACP biosynthesis, BioC-BioH pathway, malonyl-ACP => pimeloyl-ACP (module M00572, complete in this genome)
(1) Malonyl-[acyl-carrier protein] => Malonyl-[acp] methyl ester. S-Adenosyl-L-methionine + Malonyl-[acyl-carrier protein] <=> S-Adenosyl-L-homocysteine + Malonyl-[acp] methyl ester (R09543, EC 2.1.1.197). Catalysed by malonyl-CoA O-methyltransferase: bioC (HHA33_19905).
(2) Malonyl-[acp] methyl ester => 3-Ketoglutaryl-[acp] methyl ester. Malonyl-[acp] methyl ester + Malonyl-[acyl-carrier protein] <=> 3-Ketoglutaryl-[acp] methyl ester + CO2 + Acyl-carrier protein (R10115, EC 2.3.1.179, 2.3.1.41). Catalysed by 3-oxoacyl-[acyl-carrier-protein] synthase I: HHA33_06850, fabB (HHA33_09800); 3-oxoacyl-[acyl-carrier-protein] synthase II: HHA33_06835, fabF (HHA33_12200), fabF (HHA33_23280).
(3) 3-Ketoglutaryl-[acp] methyl ester => 3-Hydroxyglutaryl-[acp] methyl ester. 3-Ketoglutaryl-[acp] methyl ester + NADPH + H+ <=> 3-Hydroxyglutaryl-[acp] methyl ester + NADP+ (R10116, EC 1.1.1.100). Catalysed by 3-oxoacyl-[acyl-carrier protein] reductase: HHA33_04990, fabG (HHA33_06840), fabG (HHA33_12190), HHA33_16910, HHA33_20700.
(4) 3-Hydroxyglutaryl-[acp] methyl ester => Enoylglutaryl-[acp] methyl ester. 3-Hydroxyglutaryl-[acp] methyl ester <=> Enoylglutaryl-[acp] methyl ester + H2O (R10117, EC 4.2.1.59). Catalysed by 3-hydroxyacyl-[acyl-carrier-protein] dehydratase: fabZ (HHA33_23415).
(5) Enoylglutaryl-[acp] methyl ester => Glutaryl-[acp] methyl ester. Enoylglutaryl-[acp] methyl ester + NADPH + H+ <=> Glutaryl-[acp] methyl ester + NADP+ (R10118, EC 1.3.1.10). Catalysed by enoyl-[acyl-carrier protein] reductase I: fabI (HHA33_14435).
(6) Glutaryl-[acp] methyl ester => 3-Ketopimeloyl-[acp] methyl ester. Glutaryl-[acp] methyl ester + Malonyl-[acyl-carrier protein] <=> 3-Ketopimeloyl-[acp] methyl ester + CO2 + Acyl-carrier protein (R10119, EC 2.3.1.179, 2.3.1.41). Catalysed by 3-oxoacyl-[acyl-carrier-protein] synthase I: HHA33_06850, fabB; 3-oxoacyl-[acyl-carrier-protein] synthase II: HHA33_06835, fabF.
(7) 3-Ketopimeloyl-[acp] methyl ester => 3-Hydroxypimeloyl-[acp] methyl ester. 3-Ketopimeloyl-[acp] methyl ester + NADPH + H+ <=> 3-Hydroxypimeloyl-[acp] methyl ester + NADP+ (R10120, EC 1.1.1.100). Catalysed by 3-oxoacyl-[acyl-carrier protein] reductase: HHA33_04990, fabG, HHA33_16910, HHA33_20700.
(8) 3-Hydroxypimeloyl-[acp] methyl ester => Enoylpimeloyl-[acp] methyl ester. 3-Hydroxypimeloyl-[acp] methyl ester <=> Enoylpimeloyl-[acp] methyl ester + H2O (R10121, EC 4.2.1.59). Catalysed by 3-hydroxyacyl-[acyl-carrier-protein] dehydratase: fabZ.
(9) Enoylpimeloyl-[acp] methyl ester => Pimeloyl-[acyl-carrier protein] methyl ester. Enoylpimeloyl-[acp] methyl ester + NADPH + H+ <=> Pimeloyl-[acyl-carrier protein] methyl ester + NADP+ (R10122, EC 1.3.1.10). Catalysed by enoyl-[acyl-carrier protein] reductase I: fabI.
(10) Pimeloyl-[acyl-carrier protein] methyl ester => Pimeloyl-[acyl-carrier protein]. Pimeloyl-[acyl-carrier protein] methyl ester + H2O <=> Pimeloyl-[acyl-carrier protein] + Methanol (R09725, EC 3.1.1.85). Catalysed by pimeloyl-[acyl-carrier protein] methyl ester esterase: bioH (HHA33_04125).

Biotin biosynthesis, pimeloyl-ACP/CoA => biotin (module M00123, complete in this genome)
(1) Pimeloyl-[acyl-carrier protein] => 8-Amino-7-oxononanoate. Pimeloyl-[acyl-carrier protein] + L-Alanine <=> 8-Amino-7-oxononanoate + Acyl-carrier protein + CO2 (R10124, EC 2.3.1.47). Catalysed by 8-amino-7-oxononanoate synthase: bioF (HHA33_19910).
(2) New starting compound: Pimeloyl-CoA => 8-Amino-7-oxononanoate. Pimeloyl-CoA + L-Alanine <=> 8-Amino-7-oxononanoate + CoA + CO2 (R03210, EC 2.3.1.47). Catalysed by 8-amino-7-oxononanoate synthase: bioF.
(3) 8-Amino-7-oxononanoate => 7,8-Diaminononanoate. S-Adenosyl-L-methionine + 8-Amino-7-oxononanoate <=> S-Adenosyl-4-methylthio-2-oxobutanoate + 7,8-Diaminononanoate (R03231, EC 2.6.1.62). Catalysed by adenosylmethionine---8-amino-7-oxononanoate aminotransferase: bioA (HHA33_19920).
(4) 7,8-Diaminononanoate => Dethiobiotin. ATP + 7,8-Diaminononanoate + CO2 <=> ADP + Orthophosphate + Dethiobiotin (R03182, EC 6.3.3.3). Catalysed by dethiobiotin synthetase: bioD (HHA33_14095), bioD (HHA33_19900).
(5) Dethiobiotin => Biotin. Dethiobiotin + Sulfur donor + 2 S-Adenosyl-L-methionine + 2 e- + 2 H+ <=> Biotin + 2 L-Methionine + 2 5'-Deoxyadenosine (R01078, EC 2.8.1.6). Catalysed by biotin synthase: bioB (HHA33_19915).

Further reactions
  8-Amino-7-(carboxyamino)nonanoate => Dethiobiotin. 8-Amino-7-(carboxyamino)nonanoate + ATP <=> Dethiobiotin + ADP + Orthophosphate (R12934, EC 6.3.3.3). Catalysed by dethiobiotin synthetase: bioD.
  Biotin => Biotinyl-5'-AMP. ATP + Biotin <=> Diphosphate + Biotinyl-5'-AMP (R01074, EC 6.3.4.15). Catalysed by BirA family transcriptional regulator, biotin operon repressor / biotin---[acetyl-CoA-carboxylase] ligase: HHA33_00905.
  Biotinyl-5'-AMP => Holo-[carboxylase]. Biotinyl-5'-AMP + Apo-[carboxylase] <=> AMP + Holo-[carboxylase] (R05145, EC 6.3.4.15). Catalysed by BirA family transcriptional regulator, biotin operon repressor / biotin---[acetyl-CoA-carboxylase] ligase: HHA33_00905.
  Biotin sulfoxide => Biotin. Biotin sulfoxide + NADPH + H+ <=> Biotin + NADP+ + H2O (R10127, EC 1.-.-.-). Catalysed by biotin/methionine sulfoxide reductase: HHA33_03175, HHA33_03770, HHA33_05550.

Modules complete in this genome
  Biotin biosynthesis, pimeloyl-ACP/CoA => biotin (M00123)
  Pimeloyl-ACP biosynthesis, BioC-BioH pathway, malonyl-ACP => pimeloyl-ACP (M00572)
